L-proline biosynthesis in Drosophila albomicans

Class: Amino-acid biosynthesis. Proteins placed by automatic annotation (unreviewed entries).

Sub-pathway: L-glutamate 5-semialdehyde from L-glutamate
Step 2 of 2: glutamate-5-semialdehyde dehydrogenase (EC 1.2.1.41); glutamate 5-kinase (EC 2.7.2.11). Genes: LOC117568550 (A0A6P8WN90)
  L-glutamate 5-semialdehyde + phosphate + NADP(+) = L-glutamyl 5-phosphate + NADPH + H(+) [RHEA:19541]
  L-glutamate + ATP = L-glutamyl 5-phosphate + ADP [RHEA:14877]

Sub-pathway: L-glutamate 5-semialdehyde from L-ornithine
Step 1 of 1: ornithine aminotransferase (EC 2.6.1.13). Genes: LOC117569395 (A0A6P8YGS1)
  a 2-oxocarboxylate + L-ornithine = L-glutamate 5-semialdehyde + an L-alpha-amino acid [RHEA:13877]

Sub-pathway: L-proline from L-glutamate 5-semialdehyde
Step 1 of 1: pyrroline-5-carboxylate reductase (EC 1.5.1.2). Genes: LOC117575819 (A0A6P8XXR9)
  L-proline + NAD(+) = (S)-1-pyrroline-5-carboxylate + NADH + 2 H(+) [RHEA:14105]
  L-proline + NADP(+) = (S)-1-pyrroline-5-carboxylate + NADPH + 2 H(+) [RHEA:14109]
Step 1 of 1: pyrroline-5-carboxylate reductase (EC 1.5.1.2). Genes: LOC117573978 (A0A6P8XQ35)
  L-proline + NADP(+) = (S)-1-pyrroline-5-carboxylate + NADPH + 2 H(+) [RHEA:14109]
  L-proline + NAD(+) = (S)-1-pyrroline-5-carboxylate + NADH + 2 H(+) [RHEA:14105]
